L-alanine degradation via dehydrogenase pathway in Naumannella halotolerans

Class: Amino-acid degradation. Proteins placed by automatic annotation (unreviewed entries).

Sub-pathway: NH(3) and pyruvate from L-alanine
Step 1 of 1: alanine dehydrogenase (EC 1.4.1.1). Genes: CLV29_2433 (A0A4R7J3T1)
  L-alanine + NAD(+) + H2O = pyruvate + NH4(+) + NADH + H(+) [RHEA:18405]
